Mismatch repair - Fusarium verticillioides
KEGG pathway fvr03430
Organism: Fusarium verticillioides (Eukaryotes > Fungi > Ascomycetes > Sordariomycetes)
Projected from a reference pathway through KEGG orthologs, so not all of it need apply to this organism.
Class: Genetic Information Processing > Replication and repair

DNA mismatch repair (MMR) is a highly conserved biological pathway that plays a key role in maintaining genomic stability. MMR corrects DNA mismatches generated during DNA replication, thereby preventing mutations from becoming permanent in dividing cells. MMR also suppresses homologous recombination and was recently shown to play a role in DNA damage signaling. Defects in MMR are associated with genome-wide instability, predisposition to certain types of cancer including HNPCC, resistance to certain chemotherapeutic agents, and abnormalities in meiosis and sterility in mammalian systems. The Escherichia coli MMR pathway has been extensively studied and is well characterized. In E. coli, the mismatch-activated MutS-MutL-ATP complex licenses MutH to incise the nearest unmethylated GATC sequence. UvrD and an exonuclease generate a gap. This gap is filled by pol III and DNA ligase. The GATC sites are then methylated by Dam. Several human MMR proteins have been identified based on their homology to E. coli MMR proteins. These include human homologs of MutS and MutL. Although E. coli MutS and MutL proteins are homodimers, human MutS and MutL homologs are heterodimers. The role of hemimethylated dGATC sites as a signal for strand discrimination is not conserved from E. coli to human. Human MMR is presumed to be nick-directed in vivo, and is thought to discriminate daughter and template strands using a strand-specific nick.

Genes
* FVEG_02073: DNA helicase II/ATP-dependent DNA helicase PcrA [K03657; EC 5.6.2.4]
* FVEG_07322: DNA mismatch repair protein PMS2 [K10858]
* FVEG_06336: DNA mismatch repair protein MLH1 [K08734]
* FVEG_12745: DNA mismatch repair protein MSH6 [K08737]
* FVEG_05004: DNA mismatch repair protein msh-2 [K08735]
* FVEG_08056: DNA mismatch repair protein MSH3 [K08736]
* FVEG_09712: DNA mismatch repair protein MLH3 [K08739]
* FVEG_14730: replication factor
